Organism: Quercus lobata
Source: MapMan bin assignment (PLAZA 5.0)

ERF1-eRF3 aberrant detection complex (6):
QL10p027384, QL05p015727, QL05p015587, LOC115959862, LOC115958890, LOC115958889

SMG1C kinase complex (4):
LOC115980412, LOC115961006, QL09p024429, LOC115968000

Effector (1):
LBA1

Co-effector (1):
- QL08p057163

Co-effector (2):
- LOC115977574 (regulator of nonsense transcripts UPF3-like)
- UPF3 (Smg-4/UPF3 family protein)

Effector (2):
LOC115952588, SMG7

MapMan bin: Protein biosynthesis > mRNA quality control > NMD Nonsense-Mediated Decay
Identifier: 17.3.2
Parent bin: Protein biosynthesis > mRNA quality control
Child terms with annotated genes: Protein biosynthesis > mRNA quality control > NMD Nonsense-Mediated Decay > eRF1-eRF3 aberrant mRNA detection complex (6); Protein biosynthesis > mRNA quality control > NMD Nonsense-Mediated Decay > SMG1C protein kinase complex (4); Protein biosynthesis > mRNA quality control > NMD Nonsense-Mediated Decay > effector protein (UPF1) (1); Protein biosynthesis > mRNA quality control > NMD Nonsense-Mediated Decay > co-effector protein (UPF2) (1); Protein biosynthesis > mRNA quality control > NMD Nonsense-Mediated Decay > co-effector protein (UPF3) (2); Protein biosynthesis > mRNA quality control > NMD Nonsense-Mediated Decay > effector protein (SMG7) (2)
